# RNA processing > organelle machinery > RNA modification > C-to-U RNA editing > PPR-type RNA editing factor activities > RNA editing factor (MEF37)

Organism: Daucus carota
Source: MapMan bin assignment (PLAZA 5.0)

Genes assigned to this bin (1):
- DCAR_002590

Identifier: 16.11.3.3.4.21
Parent bin: RNA processing > organelle machinery > RNA modification > C-to-U RNA editing > PPR-type RNA editing factor activities
